A KEGG organism pathway
Organism: Comamonas endophytica (Prokaryotes > Bacteria > Betaproteobacteria > Comamonas)
The steps and any description are KEGG's general ones. This genome's genes are matched to them by orthology.

## Reaction sequence 1 (genes listed for only part of it)
1) Propanoyl-CoA => (S)-Methylmalonyl-CoA. ATP + Propanoyl-CoA + HCO3- <=> ADP + Orthophosphate + (S)-Methylmalonyl-CoA (R01859, EC 6.4.1.3). Catalysed by propionyl-CoA carboxylase alpha subunit: M9799_16440; propionyl-CoA carboxylase beta subunit: M9799_16445; acetyl-CoA/propionyl-CoA/long-chain acyl-CoA carboxylase, biotin carboxylase, biotin carboxyl carrier protein: M9799_01220.
2) (S)-Methylmalonyl-CoA <=> (R)-Methylmalonyl-CoA. Reaction R02765. No gene is listed for this step.
3) (R)-Methylmalonyl-CoA <=> Succinyl-CoA (R00833, EC 5.4.99.2). Catalysed by methylmalonyl-CoA mutase: scpA (M9799_16455).

## Further reactions
  Propanoyl-CoA <=> Propenoyl-CoA. Electron-transferring flavoprotein + Propanoyl-CoA <=> Reduced electron-transferring flavoprotein + Propenoyl-CoA (R04432, EC 1.3.8.1). Catalysed by butyryl-CoA dehydrogenase: M9799_06435.
  Propenoyl-CoA <=> 3-Hydroxypropionyl-CoA. 3-Hydroxypropionyl-CoA <=> Propenoyl-CoA + H2O (R03045, EC 4.2.1.17). Catalysed by enoyl-CoA hydratase: M9799_11040.
  3-Oxopropanoate => Acetyl-CoA. 3-Oxopropanoate + CoA + NAD+ <=> Acetyl-CoA + CO2 + NADH + H+ (R00705, EC 1.2.1.18, 1.2.1.27). Catalysed by malonate-semialdehyde dehydrogenase (acetylating) / methylmalonate-semialdehyde dehydrogenase: M9799_07925, M9799_15925.
  3-Oxopropanoate => Acetyl-CoA. 3-Oxopropanoate + CoA + NADP+ <=> Acetyl-CoA + CO2 + NADPH + H+ (R00706, EC 1.2.1.18). Catalysed by malonate-semialdehyde dehydrogenase (acetylating) / methylmalonate-semialdehyde dehydrogenase: M9799_07925, M9799_15925.
  (Z)-But-2-ene-1,2,3-tricarboxylate <=> (2S,3R)-3-Hydroxybutane-1,2,3-tricarboxylate. (2S,3R)-3-Hydroxybutane-1,2,3-tricarboxylate <=> (Z)-But-2-ene-1,2,3-tricarboxylate + H2O (R04425, EC 4.2.1.99). Catalysed by aconitate hydratase 2 / 2-methylisocitrate dehydratase: acnB (M9799_13375); aconitate hydratase A / 2-methylisocitrate dehydratase: M9799_13380.
  (2S,3R)-3-Hydroxybutane-1,2,3-tricarboxylate <=> Succinate. (2S,3R)-3-Hydroxybutane-1,2,3-tricarboxylate <=> Pyruvate + Succinate (R00409, EC 4.1.3.30). Catalysed by isocitrate/methylisocitrate lyase: aceA (M9799_01260).
  Propanoyl-CoA <=> Propionyladenylate. Propionyladenylate + CoA <=> AMP + Propanoyl-CoA (R00926, EC 6.2.1.1). Catalysed by acetyl-CoA synthetase: acs (M9799_00140), acs (M9799_02100).
  Propionyladenylate <=> Propanoate. ATP + Propanoate <=> Diphosphate + Propionyladenylate (R01354, EC 6.2.1.1). Catalysed by acetyl-CoA synthetase: acs.
  Enzyme N6-(dihydrolipoyl)lysine => Enzyme N6-(lipoyl)lysine. Enzyme N6-(dihydrolipoyl)lysine + NAD+ <=> Enzyme N6-(lipoyl)lysine + NADH + H+ (R07618, EC 1.8.1.4). Catalysed by dihydrolipoyl dehydrogenase: lpdA (M9799_15735), M9799_15970, lpdA (M9799_16220).
  beta-Alanine <=> 3-Oxopropanoate. beta-Alanine + 2-Oxoglutarate <=> 3-Oxopropanoate + L-Glutamate (R00908, EC 2.6.1.19). Catalysed by 4-aminobutyrate aminotransferase: gabT (M9799_01670), gabT (M9799_13420); 4-aminobutyrate aminotransferase / (S)-3-amino-2-methylpropionate transaminase / 5-aminovalerate transaminase: gabT (M9799_13445).
  Acetyl-CoA => Malonyl-CoA. ATP + Acetyl-CoA + HCO3- <=> ADP + Orthophosphate + Malonyl-CoA (R00742, EC 6.4.1.2). Catalysed by acetyl-CoA carboxylase, biotin carboxylase subunit: accC (M9799_10805); acetyl-CoA carboxylase carboxyl transferase subunit alpha: M9799_13715; acetyl-CoA carboxylase carboxyl transferase subunit beta: accD (M9799_04235); acetyl-CoA carboxylase biotin carboxyl carrier protein: accB (M9799_10800); acetyl-CoA/propionyl-CoA/long-chain acyl-CoA carboxylase, biotin carboxylase, biotin carboxyl carrier protein: M9799_01220.
  Malonyl-CoA => Acetyl-CoA. Malonyl-CoA <=> Acetyl-CoA + CO2 (R00233, EC 4.1.1.9). Catalysed by malonyl-CoA decarboxylase: M9799_02070.
  (S)-Methylmalonate semialdehyde => Propanoyl-CoA. (S)-Methylmalonate semialdehyde + CoA + NAD+ <=> Propanoyl-CoA + CO2 + NADH + H+ (R00935, EC 1.2.1.27). Catalysed by malonate-semialdehyde dehydrogenase (acetylating) / methylmalonate-semialdehyde dehydrogenase: M9799_07925, M9799_15925.
  Succinate <=> Succinyl-CoA. ATP + Succinate + CoA <=> ADP + Orthophosphate + Succinyl-CoA (R00405, EC 6.2.1.5). Catalysed by succinyl-CoA synthetase alpha subunit: sucD (M9799_08930); succinyl-CoA synthetase beta subunit: sucC (M9799_08935).
  Methylglyoxal => Hydroxyacetone. Methylglyoxal + NADPH + H+ <=> Hydroxyacetone + NADP+ (R02528, EC 1.1.1.-). Catalysed by NADP-dependent alcohol dehydrogenase: M9799_09830.

## Other genes on the map
  M9799_18745: acetate--CoA ligase family protein
  M9799_18800: acetate--CoA ligase family protein

Name of this pathway: Propanoate metabolism - Comamonas endophytica
KEGG pathway cenp00640
Class: Metabolism > Carbohydrate metabolism
